Pyridoxal phosphate biosynthesis in Agreia COWG

Genome GCF_904528075.1 (Actinomycetota); 4 of 8 orthologous groups present.

- dxs, Deoxyxylulose-5-phosphate synthase (COG1154; EC 2.2.1.7): AGREI_RS07840 (WP_202567122.1, 645 aa)
  D-glyceraldehyde 3-phosphate + pyruvate + H(+) = 1-deoxy-D-xylulose 5-phosphate + CO2
- pdxH, Pyridoxine/pyridoxamine 5'-phosphate oxidase (COG0259; EC 1.4.3.5): AGREI_RS04925 (WP_202566417.1, 202 aa), AGREI_RS10595 (WP_202563671.1, 217 aa)
  (1) pyridoxamine 5'-phosphate + O2 + H2O = pyridoxal 5'-phosphate + H2O2 + NH4(+). (2) pyridoxine 5'-phosphate + O2 = pyridoxal 5'-phosphate + H2O2
- SNZ1, Pyridoxal 5'-phosphate synthase subunit PdxS (COG0214; EC 4.3.3.6): AGREI_RS07720 (WP_202567105.1, 309 aa)
  aldehydo-D-ribose 5-phosphate + D-glyceraldehyde 3-phosphate + L-glutamine = pyridoxal 5'-phosphate + L-glutamate + phosphate + 3 H2O + H(+)
- SNZ2, Pyridoxal 5'-phosphate synthase subunit PdxT (glutamine amidotransferase) (COG0311; EC 4.3.3.6): AGREI_RS07715 (WP_237657199.1, 202 aa)
  aldehydo-D-ribose 5-phosphate + D-glyceraldehyde 3-phosphate + L-glutamine = pyridoxal 5'-phosphate + L-glutamate + phosphate + 3 H2O + H(+)
Not found in this genome: PdxB (COG1052), pdxA (COG1995), pdxJ (COG0854), pdxK (COG2240)
